Cell cycle organisation > cytokinesis > preprophase microtubule organization > TON1-TRM-PP2A (TTP) preprophase band formation complex > PP2A-phosphatase regulatory component TON2/FASS
Oryza sativa ssp. japonica, MapMan bin assignment (PLAZA 5.0)

Identifier: 13.4.1.2.5
Parent bin: Cell cycle organisation > cytokinesis > preprophase microtubule organization > TON1-TRM-PP2A (TTP) preprophase band formation complex

Genes assigned to this bin (1):
- LOC4337821 (probable serine/threonine-protein phosphatase 2A regulatory subunit B'' subunit TON2)
